23S rRNA modification in Acidothermaceae bacterium B102

Genome GCA_033097465.1 (Actinomycetota); 2 of 12 orthologous groups present.

- RlmN, 23S rRNA A2503 and tRNA A37 adenine C2-methylase RlmN (COG0820; EC 2.1.1.192): acdb102_48400 (BEP16529.1, 367 aa)
- RluA, 23S rRNA- or tRNA-specific pseudouridine synthase RluA (COG0564; EC 5.4.99.28;EC 5.4.99.29): acdb102_38150 (BEP15504.1, 309 aa)
Not found in this genome: RlmE (COG0293), RlmF (COG3129), RlmH (COG1576), RlmJ (COG2961), RlmK (COG1092), RlmL (COG0116), RlmM (COG2933), RlhA (COG0826), MrnC (COG1939), YhaM (COG3481)
